EMBL GEMs Rhizobacter gummiphilus NS21: Valine, leucine and isoleucine degradation
Organism: Rhizobacter gummiphilus NS21
5 reactions and 5 genes.
The model file names no subsystems; reactions are grouped by the subsystem or pathway that their identifiers have in BiGG, VMH, KEGG or MetaCyc, so a group may be only a fragment of its pathway.

1. 3-hydroxyacyl-CoA dehydratase (3-hydroxyisobutyryl-CoA) (mitochondria), EC 4.2.1.17
   H2O + 2-Methylprop-2-enoyl-CoA → (S)-3-Hydroxyisobutyryl-CoA  (cytosol)

2. 2 Methylprop 2 enoyl CoA  2 Methylbut 2 enoyl CoA, EC 4.2.1.17
   H2O + Trans-2-Methylbut-2-enoyl-CoA ⇌ (S)-3-Hydroxy-2-methylbutyryl-CoA  (cytosol)
   Genes: WP_085751109.1 or WP_085754026.1

3. 3 hydroxyacyl CoA dehydrogenase  2 Methylacetoacetyl CoA, EC 1.1.1.35
   NAD+ + (S)-3-Hydroxy-2-methylbutyryl-CoA ⇌ H+ + NADH + 2-Methyl-3-acetoacetyl-CoA  (cytosol)
   Genes: WP_085749742.1

4. 2-Methylacetyl-CoA thiolase, EC 2.3.1.9
   CoA + 2-Methyl-3-acetoacetyl-CoA → Acetyl-CoA + Propanoyl-CoA  (cytosol)
   Genes: WP_085749743.1 or WP_085750567.1

5. 2-oxoisovalerate dehydrogenase (acylating; 3-methyl-2-oxopentanoate), EC 1.2.1.25
   (S)-3-Methyl-2-oxopentanoate + CoA + NAD+ → CO2 + NADH + 2-Methylbutanoyl-CoA  (cytosol)

Genes: WP_085751109.1, WP_085754026.1, WP_085749742.1, WP_085749743.1, WP_085750567.1